Nucleotide metabolism > purines > catabolism > NSH1-NSH2 nucleoside hydrolase heterodimer > component NSH2
Brassica napus, MapMan bin assignment (PLAZA 5.0)

Identifier: 6.1.5.3.2
Parent bin: Nucleotide metabolism > purines > catabolism > NSH1-NSH2 nucleoside hydrolase heterodimer

Genes assigned to this bin (3):
- A08p36380
- A09p67350
- C08p51660
